Alternate Carbon Metabolism in Glaciibacter superstes DSM 21135
Subsystem of EMBL GEMs Glaciibacter superstes DSM 21135, a genome-scale metabolic model of Glaciibacter superstes DSM 21135. It holds 115 reactions and 131 genes.
The model file names no subsystems; reactions are grouped by the subsystem or pathway that their identifiers have in BiGG, VMH, KEGG or MetaCyc, so a group may be only a fragment of its pathway.

- (S)-Propane-1,2-diol [extracellular space] <=> (S)-Propane-1,2-diol [cytosol]. S-Propane-1,2-diol facilitated transport, encoded by WP_051147433.1.
- H+ + L-Lactaldehyde + NADH <=> (S)-Propane-1,2-diol + NAD+ in the cytosol. Lacaldehyde reductase (S-propane-1,2-diol forming) (EC 1.1.1.77), encoded by WP_022884598.1.
- H2O + 2-Hydroxyhepta-2-4-dienedioate => 2,4-Dihydroxyhept-2-enedioate in the cytosol. 2hh24dd hydratase, encoded by WP_022885513.1.
- 2,4-Dihydroxyhept-2-enedioate => Pyruvate + Succinic semialdehyde in the cytosol. 2,4-dihydroxyhept-2-ene-1,7-dioic acid aldolase (EC 4.1.2.52), encoded by WP_022886767.1.
- 2-Dehydro-3-deoxy-D-galactonate 6-phosphate <=> Glyceraldehyde 3-phosphate + Pyruvate in the cytosol. 2-dehydro-3-deoxy-6-phosphogalactonate aldolase (EC 4.1.2.55), no gene assigned.
- D-Tagatose 1,6-biphosphate <=> Dihydroxyacetone phosphate + Glyceraldehyde 3-phosphate in the cytosol. Tagatose-bisphosphate aldolase (EC 4.1.2.40), encoded by WP_022885828.1.
- Glycerol 3-phosphate + NADP+ <=> Dihydroxyacetone phosphate + H+ + NADPH in the cytosol. Glycerol-3-phosphate dehydrogenase (NADP) (EC 1.1.1.94), encoded by WP_022886503.1.
- L-Rhamnulose 1-phosphate <=> Dihydroxyacetone phosphate + L-Lactaldehyde in the cytosol. Rhamnulose-1-phosphate aldolase (EC 4.1.2.19), no gene assigned.
- H2O + L-Lactaldehyde + NAD+ => 2 H+ + L-Lactate + NADH in the cytosol. Lactaldehyde dehydrogenase (EC 1.2.1.22), encoded by WP_022884596.1 or WP_022884702.1 or WP_022885382.1.
- Methylisocitrate <=> Pyruvate + Succinate in the cytosol. Methylisocitrate lyase (EC 4.1.3.30), encoded by WP_022884731.1 or WP_022886839.1.
- 3-(3-hydroxy-phenyl)propionate + H+ + NADH + O2 => 3-(2,3-Dihydroxyphenyl)propanoate + H2O + NAD+ in the cytosol. 3-(3-hydroxy-phenyl)propionate hydroxylase (EC 1.14.13.127), encoded by WP_022884461.1 or WP_022887261.1.
- 3-(2,3-Dihydroxyphenyl)propanoate + O2 => H+ + 2-Hydroxy-6-oxonona-2,4-diene-1,9-dioate in the cytosol. 2,3-dihydroxypheylpropionate 1,2-dioxygenase (EC 1.13.11.16), no gene assigned.
- H2O + 2-Hydroxy-6-oxonona-2,4-diene-1,9-dioate => H+ + 2-Oxopent-4-enoate + Succinate in the cytosol. 2-hydroxy-6-ketonona-2,4-dienedioic acid hydrolase (EC 3.7.1.14), encoded by WP_051147372.1.
- 5-Dehydro-D-gluconate + H+ + NADPH <=> D-Gluconate + NADP+ in the cytosol. 5-dehydro-D-gluconate reductase (EC 1.1.1.69), encoded by WP_022885587.1.
- ATP + D-Gluconate => 6-Phospho-D-gluconate + ADP + H+ in the cytosol. Gluconokinase (EC 2.7.1.12), encoded by WP_022886646.1.
- Arbutin 6-phosphate + H2O => D-Glucose 6-phosphate + Hydroquinone in the cytosol. Arbutin 6-phosphate glucohydrolase (EC 3.2.1.86), encoded by WP_022886801.1 or WP_022886830.1.
- D-Glucose 1-phosphate <=> D-Glucose 6-phosphate in the cytosol. Phosphoglucomutase (EC 5.4.2.5), encoded by WP_022883597.1 or WP_022884607.1 or WP_022886172.1.
- D-Glucose 6-phosphate + UDPglucose => H+ + Alpha,alpha'-Trehalose 6-phosphate + UDP in the cytosol. Alpha,alpha-trehalose-phosphate synthase (UDP-forming) (EC 2.4.1.15), encoded by WP_022886548.1.
- H2O + Alpha,alpha'-Trehalose 6-phosphate => D-Glucose 6-phosphate + D-Glucose in the cytosol. Trehalose-6-phosphate hydrolase (EC 3.2.1.93), no gene assigned.
- D-Glucose <=> D-Fructose in the cytosol. Xylose isomerase (EC 5.3.1.5), encoded by WP_022885921.1.
- ATP + D-Fructose => ADP + D-Fructose 6-phosphate + H+ in the cytosol. Hexokinase (D-fructose:ATP) (EC 2.7.1.4), encoded by WP_022883571.1 or WP_022884929.1 or WP_022885812.1 or WP_033373661.1 or WP_051147340.1.
- D-Mannitol 1-phosphate + NAD+ <=> D-Fructose 6-phosphate + H+ + NADH in the cytosol. Mannitol-1-phosphate 5-dehydrogenase (EC 1.1.1.17), encoded by WP_022883253.1.
- D-Mannose 6-phosphate <=> D-Fructose 6-phosphate in the cytosol. Mannose-6-phosphate isomerase (EC 5.3.1.8), encoded by WP_022884997.1 or WP_033372638.1.
- N-acetylmuramate 6-phosphate + H2O => N-Acetyl-D-glucosamine 6-phosphate + D-Lactate in the cytosol. N-acetylmuramate 6-phosphate hydrolase (EC 4.2.1.126), encoded by WP_033372236.1.
- N-Acetyl-D-glucosamine 6-phosphate + H2O => Acetate + D-Glucosamine 6-phosphate in the cytosol. N-acetylglucosamine-6-phosphate deacetylase (EC 3.5.1.25), encoded by WP_022884618.1 or WP_022886023.1.
- D-Glucosamine 6-phosphate + H2O => D-Fructose 6-phosphate + Ammonium in the cytosol. Glucosamine-6-phosphate deaminase (EC 3.5.99.6), encoded by WP_022884982.1 or WP_022885705.1 or WP_022886019.1 or WP_084697077.1.
- N-Acetyl-D-mannosamine 6-phosphate <=> N-Acetyl-D-glucosamine 6-phosphate in the cytosol. N-acetylmannosamine 6-phosphate epimerase (EC 5.1.3.9), encoded by WP_033372641.1.
- N-Acetylneuraminate => N-Acetyl-D-mannosamine + Pyruvate in the cytosol. N-Acetylneuraminate lyase (EC 4.1.3.3), encoded by WP_022883582.1 or WP_022883584.1.
- N-Acetyl-D-mannosamine + ATP => N-Acetyl-D-mannosamine 6-phosphate + ADP + H+ in the cytosol. N-acetyl-D-mannosamine kinase (EC 2.7.1.60), encoded by WP_022884652.1.
- Adenosine + H2O => Adenine + D-Ribose in the cytosol. Adenosine hydrolase (EC 3.2.2.8), encoded by WP_022883311.1.
- ATP + D-Ribose => ADP + H+ + Alpha-D-Ribose 5-phosphate in the cytosol. Ribokinase (EC 2.7.1.15), encoded by WP_022887083.1 or WP_022887320.1 or WP_026851088.1.
- Methanol + NAD+ <=> Formaldehyde + H+ + NADH in the cytosol. Alcohol dehydrogenase (methanol) (EC 1.1.1.244), encoded by WP_022884598.1.
- D-Glyceraldehyde + H+ + NADH <=> Glycerol + NAD+ in the cytosol. Alcohol dehydrogenase (glycerol) (EC 1.1.1.72), encoded by WP_022884598.1.
- Glycerol + NAD+ => Dihydroxyacetone + H+ + NADH in the cytosol. Glycerol dehydrogenase (EC 1.1.1.6), encoded by WP_022883515.1.
- ATP + Glycerol => ADP + Glycerol 3-phosphate + H+ in the cytosol. Glycerol kinase (EC 2.7.1.30), encoded by WP_022884044.1 or WP_022884705.1.
- NAD+ + Butanol <=> Butanal + H+ + NADH in the cytosol. Alcohol dehydrogenase (butanol) (EC 1.1.1, 1.1.1.-), encoded by WP_022884598.1.
- Butanal + H2O + NAD+ => Butyrate (n-C4:0) + 2 H+ + NADH in the cytosol. Aldehyde dehydrogenase (butanal, NAD), encoded by WP_022885382.1.
- Acetyl-CoA + Butyrate (n-C4:0) => Acetate + Butanoyl-CoA in the cytosol. Acetyl-CoA:butyrate-CoA transferase (EC 2.8.3.8), no gene assigned.
- L-Arabinose <=> L-Ribulose in the cytosol. L-arabinose isomerase (EC 5.3.1.4), encoded by WP_022884430.1.
- ATP + L-Ribulose => ADP + H+ + L-Ribulose 5-phosphate in the cytosol. L-ribulokinase (L-ribulose) (EC 2.7.1.16), encoded by WP_051147250.1.
- L-Ribulose 5-phosphate <=> D-Xylulose 5-phosphate in the cytosol. L-ribulose-phosphate 4-epimerase (EC 5.1.3.4), encoded by WP_022884431.1.
- L-Arginine + H2O => L-Citrulline + Ammonium in the cytosol. Arginine deiminase (EC 3.5.3.6), encoded by WP_026851846.1 or WP_084697367.1.
- H2O + 6pgg c => D-Glucose 6-phosphate + D-Glucose in the cytosol. 6-phospho-beta-glucosidase, encoded by WP_022886801.1 or WP_022886830.1.
- H2O + Cyclic diguanosine monophosphate => H+ + 5-Phosphoguanylyl(3->5)guanosine in the cytosol. 3,5-cyclic-nucleotide phosphodiesterase, encoded by WP_022885869.1 or WP_022886101.1 or WP_033372309.1 or WP_084697357.1.
- Cytidine + H2O => Cytosine + D-Ribose in the cytosol. Cytidine hydrolase (EC 3.2.2.8), encoded by WP_022883311.1.
- ATP + Deoxyribose => 2-Deoxy-D-ribose 5-phosphate + ADP + H+ in the cytosol. Deoxyribokinase (EC 2.7.1.15), encoded by WP_022887083.1.
- 2-Deoxy-D-ribose 5-phosphate => Acetaldehyde + Glyceraldehyde 3-phosphate in the cytosol. Deoxyribose-phosphate aldolase (EC 4.1.2.4), encoded by WP_022884141.1 or WP_022885748.1.
- Acetaldehyde + H2O + NAD+ => Acetate + 2 H+ + NADH in the cytosol. Aldehyde dehydrogenase (acetaldehyde, NAD) (EC 1.2.1.5), encoded by WP_022884139.1 or WP_022884596.1 or WP_022885309.1 or WP_022885382.1 or WP_033373640.1 or (WP_022885435.1 and WP_026851562.1).
- Formyl-CoA + Oxalate <=> Formate + Oxalyl-CoA in the cytosol. Formyl-CoA Transferase (EC 2.8.3.16), encoded by WP_022884416.1.
- D-Galactarate => 5-Dehydro-4-deoxy-D-glucarate + H2O in the cytosol. Galactarate dehydratase (EC 4.2.1.42), encoded by WP_022886634.1.
- 5-Dehydro-4-deoxy-D-glucarate => 2-Hydroxy-3-oxopropanoate + Pyruvate in the cytosol. 5-dehydro-4-deoxyglucarate aldolase (EC 4.1.2.20), encoded by WP_022885488.1 or WP_022886767.1.
- Hydroxypyruvate <=> 2-Hydroxy-3-oxopropanoate in the cytosol. Hydroxypyruvate isomerase (EC 5.3.1.22), encoded by WP_022886789.1.
- 2-Hydroxy-3-oxopropanoate + H+ + NADH <=> (R)-Glycerate + NAD+ in the cytosol. Tartronate semialdehyde reductase (EC 1.1.1.60), encoded by WP_022883770.1 or WP_022885465.1 or WP_022886879.1.
- L-Galactonate + NAD+ => H+ + NADH + D-Tagaturonate in the cytosol. L-galactonate oxidoreductase (EC 1.1.1.), encoded by WP_022885564.1 or WP_022885817.1.
- D-Galacturonate <=> D-Tagaturonate in the cytosol. Glucuronate isomerase (D-galacturonate) (EC 5.3.1.12), encoded by WP_022886636.1.
- D-Galactonate => 2-Dehydro-3-deoxy-D-galactonate + H2O in the cytosol. Galactonate dehydratase (EC 4.2.1.6), encoded by WP_022886647.1.
- 2-Dehydro-3-deoxy-D-galactonate + ATP => 2-Dehydro-3-deoxy-D-galactonate 6-phosphate + ADP + H+ in the cytosol. 2-dehydro-3-deoxygalactonokinase (EC 2.7.1.58), no gene assigned.
- H2O + Melibiose => D-Galactose + D-Glucose in the cytosol. A-galactosidase (melibiose) (EC 3.2.1.22), encoded by WP_022883381.1 or WP_022884632.1 or WP_022885707.1 or WP_022887290.1.
- ATP + D-Galactose <=> ADP + Alpha-D-Galactose 1-phosphate + H+ in the cytosol. Galactokinase (EC 2.7.1.6), encoded by WP_022886052.1.
- D-Glucarate => 5-Dehydro-4-deoxy-D-glucarate + H2O in the cytosol. Glucarate dehydratase (EC 4.2.1.40), encoded by WP_022883767.1.
- Galactitol 1-phosphate + NAD+ <=> H+ + NADH + D-Tagatose 6-phosphate in the cytosol. Galactitol-1-phosphate dehydrogenase (EC 1.1.1.251, 1.1.1.), encoded by WP_022885564.1.
- ATP + D-Tagatose 6-phosphate => ADP + H+ + D-Tagatose 1,6-biphosphate in the cytosol. Phosphofructokinase (EC 2.7.1.56), encoded by WP_022885700.1 or WP_022885824.1.
- D-Glucuronate <=> D-Fructuronate in the cytosol. Glucuronate isomerase (D-glucuronate) (EC 5.3.1.12), encoded by WP_022886636.1.
- D-Mannonate + NAD+ <=> D-Fructuronate + H+ + NADH in the cytosol. Mannonate oxidoreductase (EC 1.1.1.57), encoded by WP_022886641.1.
- 4-Hydroxy-2-oxopentanoate => Acetaldehyde + Pyruvate in the cytosol. 4-hydroxy-2-oxopentanoate aldolase (EC 4.1.3.39), encoded by WP_022883395.1.
- H+ + Hydroxypyruvate + NADH => (R)-Glycerate + NAD+ in the cytosol. Hydroxypyruvate reductase (NADH) (EC 1.1.1.81), encoded by WP_033372995.1.
- 5-Dehydro-D-gluconate + H+ + NADH <=> L-Idonate + NAD+ in the cytosol. L-idonate 5-dehydrogenase (EC 1.1.1.366), encoded by WP_022887262.1.
- 5-Dehydro-D-gluconate + H+ + NADPH => L-Idonate + NADP+ in the cytosol. L-indonate 5-dehydrogenase (NADP) (EC 1.1.1.264), encoded by WP_022887262.1.
- Myo-Inositol + NADP+ <=> H+ + NADPH + 2-Inosose in the cytosol. Ketoinositol reductase, encoded by WP_022886787.1 or WP_026851683.1.
- H2O + Lactose => D-Galactose + D-Glucose in the cytosol. B-galactosidase (EC 3.2.1.23), encoded by WP_022884628.1 or WP_022884901.1 or WP_022885925.1 or WP_022887212.1 or WP_022887314.1.
- H2O + Lactose => D-Galactose + D-Glucose in the periplasm. B-galactosidase (EC 3.2.1.23), no gene assigned.
- D-Malate + NAD+ => CO2 + NADH + Pyruvate in the cytosol. Malate decarboxylating oxidoreductase (decarboxylating) (EC 1.1.1.83), encoded by WP_022886776.1.
- H2O + Maltoheptaose => D-Glucose + Maltohexaose in the cytosol. Maltodextrin glucosidase (maltoheptaose) (EC 3.2.1.20), encoded by WP_022883381.1 or WP_022884632.1.
- H2O + Maltohexaose => D-Glucose + Maltopentaose in the cytosol. Maltodextrin glucosidase (maltohexaose) (EC 3.2.1.20), encoded by WP_022883381.1 or WP_022884632.1.
- H2O + Maltopentaose => D-Glucose + Maltotetraose in the cytosol. Maltodextrin glucosidase (maltopentaose) (EC 3.2.1.74), encoded by WP_022883381.1 or WP_022884632.1.
- H2O + Maltotetraose => D-Glucose + Maltotriose in the cytosol. Maltodextrin glucosidase (maltotetraose), encoded by WP_022883381.1 or WP_022884632.1.
- H2O + Maltotriose => D-Glucose + Maltose in the cytosol. Maltodextrin glucosidase (maltotriose) (EC 3.2.1.20), encoded by WP_022883381.1 or WP_022884632.1.
- Trehalose <=> Maltose in the cytosol. Maltose trehalose isomerase (EC 5.4.99.16), encoded by WP_022885063.1 or WP_022885599.1.
- D-Mannonate => 2-Dehydro-3-deoxy-D-gluconate + H2O in the cytosol. D-mannonate hydrolyase (EC 4.2.1.8), no gene assigned.
- 2-Dehydro-3-deoxy-D-gluconate + ATP => 2-Dehydro-3-deoxy-D-gluconate 6-phosphate + ADP + H+ in the cytosol. 2-dehydro-3-deoxygluconokinase (EC 2.7.1.45), encoded by WP_022885812.1 or WP_022886631.1.
- H+ + NADPH + O2 + Phenylacetyl-CoA => H2O + NADP+ + Ring 1,2-epoxyphenylacetyl-CoA in the cytosol. Ring 1,2-phenylacetyl-CoA epoxidase (NADPH), encoded by WP_022885207.1 and WP_022885208.1 and WP_022885209.1 and WP_022885211.1 and WP_033372788.1.
- Ring 1,2-epoxyphenylacetyl-CoA <=> 2-oxepin-2(3H)-ylideneacetyl-CoA in the cytosol. Ring 1,2-epoxyphenylacetyl-CoA isomerase (oxepin-CoA forming), no gene assigned.
- 2-oxepin-2(3H)-ylideneacetyl-CoA + 2 H2O + NADP+ => 3-oxo-5,6-dehydrosuberyl-CoA + 2 H+ + NADPH in the cytosol. Oxepin-CoA hydrolase/ 3-oxo-5,6-dehydrosuberyl-CoA semialdehyde dehydrogenase (NADP+), encoded by WP_022885213.1.
- 3-oxo-5,6-dehydrosuberyl-CoA + CoA => 2,3-dehydroadipyl-CoA + Acetyl-CoA in the cytosol. 3-oxo-5,6-dehydrosuberyl-CoA thiolase (EC 2.3.1.223), no gene assigned.
- 2,3-dehydroadipyl-CoA + H2O <=> (3S)-3-Hydroxyadipyl-CoA in the cytosol. 2,3-dehydroadipyl-CoA hydratase (EC 4.2.1.17), encoded by WP_022884287.1 or WP_022885183.1.
- (3S)-3-Hydroxyadipyl-CoA + NAD+ <=> H+ + NADH + 3-Oxoadipyl-CoA in the cytosol. 3-hydroxyadipyl-CoA dehydrogenase (NAD+) (EC 1.1.1.35), no gene assigned.
- Acetyl-CoA + Hexanoate (n-C6:0) => Acetate + Hexanoyl-CoA (n-C6:0CoA) in the cytosol. Acetyl-CoA:hexanoate-CoA transferase (EC 2.8.3.8), no gene assigned.
- 2-Phosphoglycolate + H2O => Glycolate + Phosphate in the cytosol. Phosphoglycolate phosphatase (EC 3.1.3.18), encoded by WP_022884607.1 or WP_022887389.1 or WP_022887512.1 or WP_051147314.1.
- Glycolate + Ubiquinone-8 => Glyoxylate + Ubiquinol-8 in the cytosol. Glycolate oxidase, encoded by WP_022884098.1.
- Glycolate + Menaquinone 8 => Glyoxylate + Menaquinol 8 in the cytosol. Glycolate oxidase, encoded by WP_022884098.1.
- 2-Demethylmenaquinone 8 + Glycolate => 2-Demethylmenaquinol 8 + Glyoxylate in the cytosol. Glycolate oxidase, encoded by WP_022884098.1.
- D-Mannose 1-phosphate <=> D-Mannose 6-phosphate in the cytosol. Phosphomannomutase (EC 5.4.2.8), encoded by WP_022884902.1 or WP_022885006.1 or WP_022885930.1.
- H2O + D-Mannose 6-phosphate => D-Mannose + Phosphate in the cytosol. Mannose 6-phosphate phosphatase, encoded by WP_022883644.1.
- ATP + D-Mannose => ADP + H+ + D-Mannose 6-phosphate in the cytosol. Hexokinase (D-mannose:ATP) (EC 2.7.1.7), encoded by WP_022884929.1.
- 2-Oxobutanoate + CoA + Ferredoxin (oxidized form 4:2) <=> CO2 + H+ + Propanoyl-CoA + Ferredoxin (reduced form 4:2) in the cytosol. Pyruvate synthase, no gene assigned.
- (S)-3-Methyl-2-oxopentanoate + CoA + Ferredoxin (oxidized form 4:2) <=> CO2 + H+ + 2-Methylbutanoyl-CoA + Ferredoxin (reduced form 4:2) in the cytosol. 3-methyl-2-oxopentanoate dehydrogenase (ferredoxin), no gene assigned.
- H2O + Oxaloacetate + Propanoyl-CoA => 2-Methylcitrate + CoA + H+ in the cytosol. 2-methylcitrate synthase (EC 2.3.3.5), no gene assigned.
- 2-Methylcitrate => Cis-2-Methylaconitate + H2O in the cytosol. 2-methylcitrate dehydratase (EC 4.2.1.79), encoded by WP_022886840.1.
- Cis-2-Methylaconitate + H2O <=> Methylisocitrate in the cytosol. 2-methylisocitrate dehydratase (EC 4.2.1.99), no gene assigned.
- Phosphate + Propanoyl-CoA => CoA + Propanoyl phosphate in the cytosol. Phosphate acetyltransferase (EC 2.3.1.8), no gene assigned.
- ADP + Propanoyl phosphate <=> ATP + Propionate (n-C3:0) in the cytosol. Propionate kinase (EC 2.7.2.15), encoded by WP_022885887.1.
- L-Rhamnose <=> L-Rhamnulose in the cytosol. L-rhamnose isomerase (EC 5.3.1.14), encoded by WP_022886761.1.
- ATP + L-Rhamnulose => ADP + H+ + L-Rhamnulose 1-phosphate in the cytosol. Rhamnulokinase (EC 2.7.1.5), encoded by WP_026851837.1.
- H2O + Sucrose => D-Fructose + D-Glucose in the cytosol. Sucrose hydrolyzing enzyme (EC 3.2.1.48), no gene assigned.
- ATP + D-Tagatose-1-phosphate => ADP + H+ + D-Tagatose 1,6-biphosphate in the cytosol. D Tagatose 1 phosphate kinase, encoded by WP_022885700.1.
- UDPglucose <=> UDPgalactose in the cytosol. UDPglucose 4-epimerase (EC 5.1.3.2), encoded by WP_022884958.1 or WP_022884968.1 or WP_022884995.1 or WP_022885000.1 or WP_022885780.1.
- H2O + Uridine => D-Ribose + Uracil in the cytosol. Uridine hydrolase (EC 3.2.2.3), encoded by WP_022883311.1.
- D-Xylose <=> D-Xylulose in the cytosol. Xylose isomerase (EC 5.3.1.5), encoded by WP_022885921.1.
- ATP + D-Xylulose => ADP + H+ + D-Xylulose 5-phosphate in the cytosol. Xylulokinase (EC 2.7.1.17), encoded by WP_022885575.1 or WP_022885734.1 or WP_022885922.1.
- ATP + L-Xylulose => ADP + H+ + L-Xylulose 5-phosphate in the cytosol. L-xylulokinase (EC 2.7.1.53), encoded by WP_022887627.1.
- L-Xylulose 5-phosphate => L-Ribulose 5-phosphate in the cytosol. L-xylulose 5-phosphate 3-epimerase (EC 5.1.3.22), encoded by WP_022885735.1.
- Gamma-glutamyl-gamma-butyraldehyde + H2O + NADP+ <=> Gamma-glutamyl-gamma aminobutyric acid + 2 H+ + NADPH in the cytosol. Gamma-glutamyl-gamma aminobutyric acid dehydrogenase (EC 1.2.1.-), encoded by WP_022884596.1.
- Gamma-glutamyl-gamma aminobutyric acid + H2O => 4-Aminobutanoate + L-Glutamate in the cytosol. Gamma-glutamyl-gamma-aminobutyric acid hydrolase (EC 3.5.1.94), no gene assigned.
- ATP + L-Glutamate + Putrescine => ADP + Gamma-glutamyl-putrescine + H+ + Phosphate in the cytosol. Gamma glutamyl putrescine synthase (EC 6.3.1.11), no gene assigned.
- Gamma-glutamyl-putrescine + H2O + O2 => Gamma-glutamyl-gamma-butyraldehyde + Hydrogen peroxide + Ammonium in the cytosol. Gamma glutamyl putrescine oxidase, encoded by WP_022884509.1 or WP_022885902.1.

Genes: WP_051147433.1, WP_022885513.1, WP_022884461.1, WP_022887261.1, WP_022885587.1, WP_022886801.1, WP_022886830.1, WP_033372236.1, WP_022883582.1, WP_022883584.1, WP_022883311.1, WP_022884618.1, WP_022886023.1, WP_022884598.1, WP_022884139.1, WP_022884596.1, WP_022885309.1, WP_022885382.1, WP_033373640.1, WP_022885435.1, WP_026851562.1, WP_033372641.1, WP_022884652.1, WP_022884430.1, WP_026851846.1, WP_084697367.1, WP_022885869.1, WP_022886101.1, WP_033372309.1, WP_084697357.1, WP_022885812.1, WP_022886631.1, WP_022884287.1, WP_022885183.1, WP_022886767.1, WP_022887083.1, WP_022884141.1, WP_022885748.1, WP_022884416.1, WP_022886503.1, WP_022884982.1, WP_022885705.1, WP_022886019.1, WP_084697077.1, WP_022886634.1, WP_022885564.1, WP_022885817.1, WP_022886647.1, WP_022886052.1, WP_022883381.1, WP_022884632.1, WP_022885707.1, WP_022887290.1, WP_022884509.1, WP_022885902.1, WP_022885488.1, WP_022883767.1, WP_022883515.1, WP_022884098.1, WP_022884044.1, WP_022884705.1, WP_022886646.1, WP_022886636.1, WP_022884929.1, WP_022883571.1, WP_033373661.1, WP_051147340.1, WP_051147372.1, WP_022883395.1, WP_022886789.1, WP_033372995.1, WP_022887262.1, WP_022886787.1, WP_026851683.1, WP_022884628.1, WP_022884901.1, WP_022885925.1, WP_022887212.1, WP_022887314.1, WP_022884702.1, WP_022883253.1, WP_022886776.1, WP_022884997.1, WP_033372638.1, WP_022886641.1, WP_022886840.1, WP_022884731.1, WP_022886839.1, WP_022883644.1, WP_022885063.1, WP_022885599.1, WP_022885213.1, WP_022885207.1, WP_022885208.1, WP_022885209.1, WP_022885211.1, WP_033372788.1, WP_022885700.1, WP_022885824.1, WP_022884607.1, WP_022887389.1, WP_022887512.1, WP_051147314.1, WP_022883597.1, WP_022886172.1, WP_022884902.1, WP_022885006.1, WP_022885930.1, WP_022885887.1, WP_022887320.1, WP_026851088.1, WP_051147250.1, WP_022884431.1, WP_022886761.1, WP_026851837.1, WP_022885828.1, WP_022886548.1, WP_022883770.1, WP_022885465.1, WP_022886879.1, WP_022884958.1, WP_022884968.1, WP_022884995.1, WP_022885000.1, WP_022885780.1, WP_022885735.1, WP_022885921.1, WP_022885575.1, WP_022885734.1, WP_022885922.1, WP_022887627.1